LRRC55: predicted functional interactions
Reactome functional interaction network. Organism: Homo sapiens.

- LRRC55 has a predicted functional interaction (classifier score) with LRRC52 (0.89), LRRC8E (0.93), SLC22A23 (0.91), TMEM63B (0.91).